Valine, leucine and isoleucine degradation in Nitrosospira briensis Nsp8
Subsystem of EMBL GEMs Nitrosospira briensis Nsp8, a genome-scale metabolic model of Nitrosospira briensis Nsp8. It holds 3 reactions and 2 genes.
The model file names no subsystems; reactions are grouped by the subsystem or pathway that their identifiers have in BiGG, VMH, KEGG or MetaCyc, so a group may be only a fragment of its pathway.

reaction | equation | compartment | EC | gene rule | PMID
2 Methylprop 2 enoyl CoA  2 Methylbut 2 enoyl CoA | H2O + Trans-2-Methylbut-2-enoyl-CoA <=> (S)-3-Hydroxy-2-methylbutyryl-CoA | cytosol | 4.2.1.17 | - | -
3 hydroxyacyl CoA dehydrogenase  2 Methylacetoacetyl CoA | NAD+ + (S)-3-Hydroxy-2-methylbutyryl-CoA <=> H+ + NADH + 2-Methyl-3-acetoacetyl-CoA | cytosol | 1.1.1.35 | WP_074798086.1 | -
2-Methylacetyl-CoA thiolase | CoA + 2-Methyl-3-acetoacetyl-CoA => Acetyl-CoA + Propanoyl-CoA | cytosol | 2.3.1.9 | WP_074798088.1 | -

Genes: WP_074798086.1, WP_074798088.1